Aromatic Compound degradation in Nocardioides halotolerans DSM 19273
Subsystem of EMBL GEMs Nocardioides halotolerans DSM 19273, a genome-scale metabolic model of Nocardioides halotolerans DSM 19273. It holds 4 reactions and 4 genes.
The model file names no subsystems; reactions are grouped by the subsystem or pathway that their identifiers have in BiGG, VMH, KEGG or MetaCyc, so a group may be only a fragment of its pathway.

1. Benzyl alcohol dehydrogenase, EC 1.1.1.90
   Nicotinamide adenine dinucleotide + Benzyl alcohol <=> H+ + Nicotinamide adenine dinucleotide - reduced + Benzaldehyde  (cytosol)
   Genes: WP_028650365.1 or WP_028652502.1

2. Benzaldehyde dehydrogenase, EC 1.2.1.29
   H2O + Nicotinamide adenine dinucleotide + Benzaldehyde => 2 H+ + Nicotinamide adenine dinucleotide - reduced + Benzoate  (cytosol)
   Genes: WP_028652868.1

3. Succinyl:benzoate CoA transferase
   4 H+ + Succinyl-CoA + Benzoate <=> Succinate + Benzoyl-CoA  (cytosol)
   Genes: WP_028652686.1

4. Succinyl:4-hydroxybenzoate CoA transferase
   4-Hydroxybenzoate + Succinyl-CoA <=> Succinate + 4 hydroxybenoyl CoA  (cytosol)
   Genes: WP_028652686.1